MapMan bin: RNA processing > organelle machinery > post-transcriptional gene expression regulation > plastidial RNA processing factor (SVR7)
Species: Cardamine hirsuta
Database: MapMan bin assignment (PLAZA 5.0)
Identifier: 16.11.5.9
Parent bin: RNA processing > organelle machinery > post-transcriptional gene expression regulation

Genes assigned to this bin (1):
- CARHR222760
